Organism: Humisphaera borealis. Proteins placed by automatic annotation (unreviewed entries).

Sub-pathway: N(2)-acetyl-L-ornithine from L-glutamate
Step 1 of 4: amino-acid N-acetyltransferase (EC 2.3.1.1); glutamate N-acetyltransferase (EC 2.3.1.35). Genes: argJ (IPV69_14310, A0A7M2WQE4)
  L-glutamate + acetyl-CoA = N-acetyl-L-glutamate + CoA + H(+) [RHEA:24292]
  N(2)-acetyl-L-ornithine + L-glutamate = N-acetyl-L-glutamate + L-ornithine [RHEA:15349]
Step 2 of 4: acetylglutamate kinase (EC 2.7.2.8). Genes: argB (IPV69_16350, A0A7M2X3V4)
  N-acetyl-L-glutamate + ATP = N-acetyl-L-glutamyl 5-phosphate + ADP [RHEA:14629]
Step 3 of 4: N-acetyl-gamma-glutamyl-phosphate reductase (EC 1.2.1.38). Genes: argC (IPV69_19300, A0A7M2WSI3)
  N-acetyl-L-glutamate 5-semialdehyde + phosphate + NADP(+) = N-acetyl-L-glutamyl 5-phosphate + NADPH + H(+) [RHEA:21588]

Sub-pathway: carbamoyl phosphate from bicarbonate
Step 1 of 1: carbamoyl-phosphate synthase (glutamine-hydrolyzing) (EC 6.3.5.5). Genes: carA (IPV69_00820, A0A7M2WWN3)
  hydrogencarbonate + L-glutamine + 2 ATP + H2O = carbamoyl phosphate + L-glutamate + 2 ADP + phosphate + 2 H(+) [RHEA:18633]
  L-glutamine + H2O = L-glutamate + NH4(+) [RHEA:15889]

Sub-pathway: L-arginine from L-ornithine and carbamoyl phosphate
Step 2 of 3: argininosuccinate synthase (EC 6.3.4.5). Genes: argG (IPV69_20825, A0A7M2WT20)
  L-citrulline + L-aspartate + ATP = 2-(N(omega)-L-arginino)succinate + AMP + diphosphate + H(+) [RHEA:10932]
Step 3 of 3: argininosuccinate lyase (EC 4.3.2.1). Genes: argH (IPV69_14010, A0A7M2WPL7)
  2-(N(omega)-L-arginino)succinate = fumarate + L-arginine [RHEA:24020]

Pathway: L-arginine biosynthesis (amino-acid biosynthesis) in Humisphaera borealis.
